Organism: Aquilegia oxysepala
Source: MapMan bin assignment (PLAZA 5.0)

Genes assigned to this bin (3):
- Aqoxy3G01200
- Aqoxy6G01474
- Aqoxy7G01580

MapMan bin: Enzyme classification > EC_1 oxidoreductases > EC_1.4 oxidoreductase acting on CH-NH2 group of donor
Identifier: 50.1.4
Parent bin: Enzyme classification > EC_1 oxidoreductases
